Organism: Dictyocaulus viviparus. Proteins placed by automatic annotation (unreviewed entries).

Member: fructose-bisphosphatase (EC 3.1.3.11). Genes: DICVIV_09449 (A0A0D8XIV1), DICVIV_09450 (A0A0D8XL25)
  beta-D-fructose 1,6-bisphosphate + H2O = beta-D-fructose 6-phosphate + phosphate [RHEA:11064]
Member: triose-phosphate isomerase (EC 5.3.1.1). Genes: DICVIV_11888 (A0A0D8XII9)
  D-glyceraldehyde 3-phosphate = dihydroxyacetone phosphate [RHEA:18585]

Pathway: gluconeogenesis (carbohydrate biosynthesis) in Dictyocaulus viviparus.
